Regulon: Thecc1EG020866 targets
Species: Theobroma cacao
Database: PlantRegMap
Method: promoter scan with the factor's binding motif, no further support

Genes with the motif in their promoter (709):
Thecc1EG000152 Thecc1EG000166 Thecc1EG000186 Thecc1EG000203 Thecc1EG000204 Thecc1EG000251 Thecc1EG000274 Thecc1EG000358 Thecc1EG000392 Thecc1EG000468 Thecc1EG000491 Thecc1EG000498 Thecc1EG000506 Thecc1EG000510 Thecc1EG000570 Thecc1EG000602 Thecc1EG000622 Thecc1EG000633 Thecc1EG000645 Thecc1EG000663 Thecc1EG000697 Thecc1EG000729 Thecc1EG000829 Thecc1EG000876 Thecc1EG000991
Thecc1EG001008 Thecc1EG001014 Thecc1EG001021 Thecc1EG001031 Thecc1EG001144 Thecc1EG001199 Thecc1EG001225 Thecc1EG001244 Thecc1EG001246 Thecc1EG001317 Thecc1EG001369 Thecc1EG001469 Thecc1EG001473 Thecc1EG001581 Thecc1EG001609 Thecc1EG001656 Thecc1EG001699 Thecc1EG001700 Thecc1EG001752 Thecc1EG001865 Thecc1EG001905 Thecc1EG001928 Thecc1EG001933 Thecc1EG001947 Thecc1EG002007
Thecc1EG002013 Thecc1EG002028 Thecc1EG002034 Thecc1EG002125 Thecc1EG002336 Thecc1EG002343 Thecc1EG002398 Thecc1EG002426 Thecc1EG002466 Thecc1EG002708 Thecc1EG002767 Thecc1EG002829 Thecc1EG002895 Thecc1EG003025 Thecc1EG003029 Thecc1EG003298 Thecc1EG003560 Thecc1EG003607 Thecc1EG003855 Thecc1EG003905 Thecc1EG003980 Thecc1EG004029 Thecc1EG004202 Thecc1EG004211 Thecc1EG004323
Thecc1EG004361 Thecc1EG004362 Thecc1EG004444 Thecc1EG004487 Thecc1EG004496 Thecc1EG004625 Thecc1EG004683 Thecc1EG004685 Thecc1EG004711 Thecc1EG004747 Thecc1EG004777 Thecc1EG004779 Thecc1EG004829 Thecc1EG004831 Thecc1EG004842 Thecc1EG004950 Thecc1EG005073 Thecc1EG005078 Thecc1EG005082 Thecc1EG005090 Thecc1EG005145 Thecc1EG005203 Thecc1EG005247 Thecc1EG005256 Thecc1EG005289
Thecc1EG005306 Thecc1EG005310 Thecc1EG005376 Thecc1EG005396 Thecc1EG005403 Thecc1EG005424 Thecc1EG005620 Thecc1EG005627 Thecc1EG005707 Thecc1EG005794 Thecc1EG005837 Thecc1EG005904 Thecc1EG005905 Thecc1EG005928 Thecc1EG005949 Thecc1EG005983 Thecc1EG006012 Thecc1EG006024 Thecc1EG006027 Thecc1EG006059 Thecc1EG006072 Thecc1EG006097 Thecc1EG006125 Thecc1EG006246 Thecc1EG006368
Thecc1EG006422 Thecc1EG006435 Thecc1EG006622 Thecc1EG006623 Thecc1EG006632 Thecc1EG006641 Thecc1EG006642 Thecc1EG006841 Thecc1EG006851 Thecc1EG006886 Thecc1EG006897 Thecc1EG006936 Thecc1EG006938 Thecc1EG006992 Thecc1EG007045 Thecc1EG007061 Thecc1EG007086 Thecc1EG007172 Thecc1EG007181 Thecc1EG007183 Thecc1EG007227 Thecc1EG007247 Thecc1EG007300 Thecc1EG007302 Thecc1EG007427
Thecc1EG007491 Thecc1EG007494 Thecc1EG007532 Thecc1EG007545 Thecc1EG007601 Thecc1EG007636 Thecc1EG007688 Thecc1EG007736 Thecc1EG007740 Thecc1EG007747 Thecc1EG007748 Thecc1EG007763 Thecc1EG007817 Thecc1EG007936 Thecc1EG008126 Thecc1EG008128 Thecc1EG008130 Thecc1EG008249 Thecc1EG008493 Thecc1EG008656 Thecc1EG008716 Thecc1EG008819 Thecc1EG008970 Thecc1EG009464 Thecc1EG009871
Thecc1EG010072 Thecc1EG010087 Thecc1EG010136 Thecc1EG010144 Thecc1EG010347 Thecc1EG010487 Thecc1EG010550 Thecc1EG010559 Thecc1EG010658 Thecc1EG010677 Thecc1EG010819 Thecc1EG010885 Thecc1EG010931 Thecc1EG011313 Thecc1EG011336 Thecc1EG011358 Thecc1EG011640 Thecc1EG011779 Thecc1EG011892 Thecc1EG011934 Thecc1EG012216 Thecc1EG012217 Thecc1EG012225 Thecc1EG012226 Thecc1EG012230
Thecc1EG012233 Thecc1EG012362 Thecc1EG012425 Thecc1EG012585 Thecc1EG012601 Thecc1EG012658 Thecc1EG012672 Thecc1EG012700 Thecc1EG012724 Thecc1EG012768 Thecc1EG012901 Thecc1EG012913 Thecc1EG012957 Thecc1EG013011 Thecc1EG013244 Thecc1EG013430 Thecc1EG013820 Thecc1EG013858 Thecc1EG013925 Thecc1EG013940 Thecc1EG014300 Thecc1EG014348 Thecc1EG014361 Thecc1EG014462 Thecc1EG014484
Thecc1EG014507 Thecc1EG014563 Thecc1EG014567 Thecc1EG014630 Thecc1EG014657 Thecc1EG014699 Thecc1EG014719 Thecc1EG014844 Thecc1EG014847 Thecc1EG014925 Thecc1EG014935 Thecc1EG014959 Thecc1EG015054 Thecc1EG015090 Thecc1EG015161 Thecc1EG015162 Thecc1EG015175 Thecc1EG015202 Thecc1EG015288 Thecc1EG015319 Thecc1EG015324 Thecc1EG015335 Thecc1EG015365 Thecc1EG015493 Thecc1EG015497
Thecc1EG015545 Thecc1EG015561 Thecc1EG015669 Thecc1EG015714 Thecc1EG015717 Thecc1EG015723 Thecc1EG015820 Thecc1EG015835 Thecc1EG015879 Thecc1EG015936 Thecc1EG016022 Thecc1EG016036 Thecc1EG016086 Thecc1EG016098 Thecc1EG016103 Thecc1EG016134 Thecc1EG016147 Thecc1EG016149 Thecc1EG016169 Thecc1EG016170 Thecc1EG016182 Thecc1EG016186 Thecc1EG016346 Thecc1EG016369 Thecc1EG016395
Thecc1EG016396 Thecc1EG016519 Thecc1EG016550 Thecc1EG016551 Thecc1EG016582 Thecc1EG016637 Thecc1EG016655 Thecc1EG016675 Thecc1EG016715 Thecc1EG016835 Thecc1EG016951 Thecc1EG016963 Thecc1EG017075 Thecc1EG017116 Thecc1EG017257 Thecc1EG017288 Thecc1EG017424 Thecc1EG017539 Thecc1EG017618 Thecc1EG017765 Thecc1EG017838 Thecc1EG017924 Thecc1EG018055 Thecc1EG018115 Thecc1EG018327
Thecc1EG018487 Thecc1EG018599 Thecc1EG018655 Thecc1EG018774 Thecc1EG018776 Thecc1EG018809 Thecc1EG018814 Thecc1EG018855 Thecc1EG019044 Thecc1EG019109 Thecc1EG019177 Thecc1EG019211 Thecc1EG019528 Thecc1EG019544 Thecc1EG019547 Thecc1EG019599 Thecc1EG019731 Thecc1EG019756 Thecc1EG020039 Thecc1EG020040 Thecc1EG020049 Thecc1EG020377 Thecc1EG020399 Thecc1EG020439 Thecc1EG020489
Thecc1EG020532 Thecc1EG020548 Thecc1EG020586 Thecc1EG020587 Thecc1EG020608 Thecc1EG020698 Thecc1EG020734 Thecc1EG020797 Thecc1EG020868 Thecc1EG020869 Thecc1EG020996 Thecc1EG021015 Thecc1EG021016 Thecc1EG021101 Thecc1EG021106 Thecc1EG021130 Thecc1EG021239 Thecc1EG021253 Thecc1EG021269 Thecc1EG021362 Thecc1EG021594 Thecc1EG021733 Thecc1EG021738 Thecc1EG021758 Thecc1EG021839
Thecc1EG021843 Thecc1EG021873 Thecc1EG021900 Thecc1EG021907 Thecc1EG022003 Thecc1EG022037 Thecc1EG022073 Thecc1EG022087 Thecc1EG022116 Thecc1EG022155 Thecc1EG022364 Thecc1EG022396 Thecc1EG022433 Thecc1EG022515 Thecc1EG022516 Thecc1EG022589 Thecc1EG022590 Thecc1EG022591 Thecc1EG022920 Thecc1EG022967 Thecc1EG023155 Thecc1EG023698 Thecc1EG023865 Thecc1EG023866 Thecc1EG023896
Thecc1EG024034 Thecc1EG024241 Thecc1EG024356 Thecc1EG024391 Thecc1EG024585 Thecc1EG024764 Thecc1EG024844 Thecc1EG024853 Thecc1EG024871 Thecc1EG024872 Thecc1EG024899 Thecc1EG024932 Thecc1EG025045 Thecc1EG025106 Thecc1EG025140 Thecc1EG025192 Thecc1EG025264 Thecc1EG025500 Thecc1EG025523 Thecc1EG025530 Thecc1EG025532 Thecc1EG025550 Thecc1EG025557 Thecc1EG025648 Thecc1EG025653
Thecc1EG025665 Thecc1EG025688 Thecc1EG025708 Thecc1EG025764 Thecc1EG025849 Thecc1EG025972 Thecc1EG025973 Thecc1EG026024 Thecc1EG026091 Thecc1EG026181 Thecc1EG026183 Thecc1EG026184 Thecc1EG026253 Thecc1EG026473 Thecc1EG026656 Thecc1EG026669 Thecc1EG026691 Thecc1EG026706 Thecc1EG026730 Thecc1EG026791 Thecc1EG026793 Thecc1EG026917 Thecc1EG026990 Thecc1EG027038 Thecc1EG027041
Thecc1EG027109 Thecc1EG027113 Thecc1EG027120 Thecc1EG027350 Thecc1EG027377 Thecc1EG027427 Thecc1EG027460 Thecc1EG027550 Thecc1EG027838 Thecc1EG028262 Thecc1EG028416 Thecc1EG028630 Thecc1EG028681 Thecc1EG028740 Thecc1EG028760 Thecc1EG028764 Thecc1EG028765 Thecc1EG028858 Thecc1EG028869 Thecc1EG029159 Thecc1EG029178 Thecc1EG029229 Thecc1EG029254 Thecc1EG029290 Thecc1EG029291
Thecc1EG029331 Thecc1EG029414 Thecc1EG029415 Thecc1EG029510 Thecc1EG029548 Thecc1EG029570 Thecc1EG029609 Thecc1EG029666 Thecc1EG029689 Thecc1EG029824 Thecc1EG029931 Thecc1EG029978 Thecc1EG030009 Thecc1EG030184 Thecc1EG030188 Thecc1EG030193 Thecc1EG030194 Thecc1EG030214 Thecc1EG030266 Thecc1EG030305 Thecc1EG030309 Thecc1EG030331 Thecc1EG030340 Thecc1EG030341 Thecc1EG030403
Thecc1EG030439 Thecc1EG030446 Thecc1EG030448 Thecc1EG030464 Thecc1EG030559 Thecc1EG030629 Thecc1EG030632 Thecc1EG030646 Thecc1EG030785 Thecc1EG030813 Thecc1EG030838 Thecc1EG030842 Thecc1EG030880 Thecc1EG030969 Thecc1EG031068 Thecc1EG031070 Thecc1EG031080 Thecc1EG031308 Thecc1EG031364 Thecc1EG031411 Thecc1EG031453 Thecc1EG031496 Thecc1EG031607 Thecc1EG031682 Thecc1EG031686
Thecc1EG031698 Thecc1EG031736 Thecc1EG031867 Thecc1EG031948 Thecc1EG031982 Thecc1EG032142 Thecc1EG032220 Thecc1EG032237 Thecc1EG032332 Thecc1EG032386 Thecc1EG032394 Thecc1EG032474 Thecc1EG032532 Thecc1EG032940 Thecc1EG032944 Thecc1EG033158 Thecc1EG033215 Thecc1EG033583 Thecc1EG033738 Thecc1EG033747 Thecc1EG033795 Thecc1EG033926 Thecc1EG033949 Thecc1EG033973 Thecc1EG033974
Thecc1EG034026 Thecc1EG034041 Thecc1EG034042 Thecc1EG034120 Thecc1EG034122 Thecc1EG034128 Thecc1EG034189 Thecc1EG034194 Thecc1EG034225 Thecc1EG034267 Thecc1EG034340 Thecc1EG034347 Thecc1EG034410 Thecc1EG034417 Thecc1EG034420 Thecc1EG034453 Thecc1EG034473 Thecc1EG034549 Thecc1EG034578 Thecc1EG034579 Thecc1EG034580 Thecc1EG034585 Thecc1EG034586 Thecc1EG034589 Thecc1EG034653
Thecc1EG034658 Thecc1EG034795 Thecc1EG034862 Thecc1EG034948 Thecc1EG034973 Thecc1EG035010 Thecc1EG035015 Thecc1EG035063 Thecc1EG035071 Thecc1EG035072 Thecc1EG035141 Thecc1EG035147 Thecc1EG035252 Thecc1EG035296 Thecc1EG035445 Thecc1EG035505 Thecc1EG035642 Thecc1EG035747 Thecc1EG035897 Thecc1EG036270 Thecc1EG036789 Thecc1EG036791 Thecc1EG036801 Thecc1EG036828 Thecc1EG036899
Thecc1EG036996 Thecc1EG037030 Thecc1EG037121 Thecc1EG037172 Thecc1EG037229 Thecc1EG037231 Thecc1EG037289 Thecc1EG037415 Thecc1EG037486 Thecc1EG037515 Thecc1EG037517 Thecc1EG037549 Thecc1EG037560 Thecc1EG037563 Thecc1EG037599 Thecc1EG037626 Thecc1EG037635 Thecc1EG037661 Thecc1EG037755 Thecc1EG037776 Thecc1EG037799 Thecc1EG037874 Thecc1EG038007 Thecc1EG038080 Thecc1EG038175
Thecc1EG038182 Thecc1EG038202 Thecc1EG038254 Thecc1EG038262 Thecc1EG038266 Thecc1EG038267 Thecc1EG038435 Thecc1EG038623 Thecc1EG038846 Thecc1EG038889 Thecc1EG039193 Thecc1EG039269 Thecc1EG039613 Thecc1EG039662 Thecc1EG039897 Thecc1EG040179 Thecc1EG040336 Thecc1EG040383 Thecc1EG040483 Thecc1EG040533 Thecc1EG040695 Thecc1EG040721 Thecc1EG040748 Thecc1EG040841 Thecc1EG040842
Thecc1EG041084 Thecc1EG041218 Thecc1EG041277 Thecc1EG041279 Thecc1EG041332 Thecc1EG041382 Thecc1EG041461 Thecc1EG041515 Thecc1EG041586 Thecc1EG041592 Thecc1EG041605 Thecc1EG041650 Thecc1EG041671 Thecc1EG041736 Thecc1EG041779 Thecc1EG041833 Thecc1EG041885 Thecc1EG041982 Thecc1EG041985 Thecc1EG042055 Thecc1EG042056 Thecc1EG042160 Thecc1EG042196 Thecc1EG042207 Thecc1EG042261
Thecc1EG042298 Thecc1EG042316 Thecc1EG042443 Thecc1EG042686 Thecc1EG042701 Thecc1EG042729 Thecc1EG042736 Thecc1EG042790 Thecc1EG042792 Thecc1EG043012 Thecc1EG043032 Thecc1EG043033 Thecc1EG043038 Thecc1EG043153 Thecc1EG043225 Thecc1EG043232 Thecc1EG043259 Thecc1EG043275 Thecc1EG043355 Thecc1EG043401 Thecc1EG043418 Thecc1EG043569 Thecc1EG043657 Thecc1EG043659 Thecc1EG043925
Thecc1EG044211 Thecc1EG044369 Thecc1EG044434 Thecc1EG044568 Thecc1EG044598 Thecc1EG044729 Thecc1EG044746 Thecc1EG044775 Thecc1EG044829 Thecc1EG044903 Thecc1EG045123 Thecc1EG045143 Thecc1EG045144 Thecc1EG045146 Thecc1EG045300 Thecc1EG045317 Thecc1EG045493 Thecc1EG045494 Thecc1EG045947 Thecc1EG045948 Thecc1EG046338 Thecc1EG046420 Thecc1EG046423 Thecc1EG046703 Thecc1EG046739
Thecc1EG046891 Thecc1EG046906 Thecc1EG046918 Thecc1EG046945 Thecc1EG046947 Thecc1EG047018 Thecc1EG047057 Thecc1EG047059 Thecc1EG047084
